Organism: Roseateles aquatilis. Proteins placed by automatic annotation (unreviewed entries).

Member: 6-carboxytetrahydropterin synthase (EC 4.1.2.50). Genes: CDN99_23305 (A0A246IY52)
  7,8-dihydroneopterin 3'-triphosphate + H2O = 6-carboxy-5,6,7,8-tetrahydropterin + triphosphate + acetaldehyde + 2 H(+) [RHEA:27966]
Member: 7-carboxy-7-deazaguanine synthase (EC 4.3.99.3). Genes: queE (CDN99_23300, A0A246IY63)
  6-carboxy-5,6,7,8-tetrahydropterin + H(+) = 7-carboxy-7-carbaguanine + NH4(+) [RHEA:27974]
Member: 7-cyano-7-deazaguanine synthase (EC 6.3.4.20). Genes: queC (CDN99_22060, A0A2D0ALY1)
  7-carboxy-7-carbaguanine + NH4(+) + 2 ATP = 7-cyano-7-carbaguanine + 2 AMP + 2 diphosphate + 2 H(+) [RHEA:27982]

Pathway: 7-cyano-7-deazaguanine biosynthesis (purine metabolism) in Roseateles aquatilis.
